Hormone signaling - Bombus huntii (Hunt bumble bee)
KEGG pathway bhun04081
Organism: Bombus huntii (Hunt bumble bee) (Eukaryotes > Animals > Insects > Hymenoptera)
Genes are placed on KEGG's reference pathway by orthology. The organism may not use every step.
Class: Environmental Information Processing > Signaling molecules and interaction

Interactions and regulation (reference wiring, genes placed by orthology):
Key: -> activation, -| inhibition, => induced expression, =| repressed expression, --- binding, -+- dissociation, ..> indirect effect, -/- lost interaction, ... state change.
Galphaq group (Galphaq, Gbeta13F, Gbeta5, Ggamma30A) -> Plc21C/126865967 [PLCB]/126868924 [PLCB]
Urodilatin -> 126870711 [NPR1]/126874141 [NPR1]
126870711 [NPR1]/126874141 [NPR1] -> 3',5'-Cyclic GMP
3',5'-Cyclic GMP -> for/126864520 [PRKG1]
Dh44-R1 -> Galphaq group; Galphai group (Galphai, Galphao, Gbeta13F, Gbeta5, Ggamma30A); Galphas group (Galphas, Gbeta13F, Gbeta5, Ggamma30A)
Galphas group -> Adcy2 group (Adcy2, Ac3, Adcy8, Ac13E, 126874601 [ADCY5])
Adcy2 group -> 3',5'-Cyclic AMP
3',5'-Cyclic AMP -> Pka-C1/126869197 [PKA]
Galphai group -| Adcy2 group
126867552 [HCRTR2] -> Galphaq group; Galphas group
Dopamine -> Dop1; Dop2R; the complex of Dop1 + Dop2R
Dop2R -> Galphai group
Dop1 -> Galphas group
Dop1 -> Galphaq group
Dop1 --- Dop2R
Galphai group -> Nos
InR-2/126866091 [INSR] -> chico
chico -> Pi3K92E/Pi3K21B
hop -> Stat92E
ETHR -> Galphas group; Galphaq group
cta group (cta, Gbeta13F, Gbeta5, Ggamma30A) -> Rho1
Src64B -> Pi3K92E/Pi3K21B
126865428 [PTH1R]/126874778 [PTH1R] -> Galphaq group; Galphas group

Genes:
Galphaq (126866593): guanine nucleotide-binding protein G(q) subunit alpha isoform X1 [K04634]
Gbeta13F (126873443): guanine nucleotide-binding protein G(I)/G(S)/G(T) subunit beta-1 isoform X1 [K04536]
Gbeta5 (126867254): guanine nucleotide-binding protein subunit beta-5 [K04539]
Ggamma30A (126872923): guanine nucleotide-binding protein subunit gamma-e [K04547]
126865967: 1-phosphatidylinositol 4,5-bisphosphate phosphodiesterase-like isoform X1 [K05858; EC 3.1.4.11]
Plc21C (126867849): 1-phosphatidylinositol 4,5-bisphosphate phosphodiesterase classes I and II isoform X1 [K05858; EC 3.1.4.11]
126868924: 1-phosphatidylinositol 4,5-bisphosphate phosphodiesterase-like [K05858; EC 3.1.4.11]
Galphas (126867554): guanine nucleotide-binding protein G(s) subunit alpha [K04632]
Adcy2 (126865903): adenylate cyclase type 2 isoform X1 [K08042; EC 4.6.1.1]
Ac3 (126863776): adenylate cyclase type 3 [K08043; EC 4.6.1.1]
126874601: adenylate cyclase type 6 isoform X1 [K08045; EC 4.6.1.1]
Adcy8 (126867127): adenylyl cyclase 78C-like isoform X1 [K08048; EC 4.6.1.1]
Ac13E (126863594): adenylate cyclase type 9 isoform X1 [K08049; EC 4.6.1.1]
Pka-C1 (126868940): cAMP-dependent protein kinase catalytic subunit 1 [K04345; EC 2.7.11.11]
126869197: cAMP-dependent protein kinase catalytic subunit 1-like [K04345; EC 2.7.11.11]
Galphai (126869611): guanine nucleotide-binding protein G(i) subunit alpha [K04630]
Galphao (126874306): guanine nucleotide-binding protein G(o) subunit alpha [K04534]
Dh44-R1 (126865321): diuretic hormone receptor-like isoform X1 [K04578]
126867552: orexin receptor type 2-like isoform X1 [K04239]
hop (126875049): tyrosine-protein kinase hopscotch isoform X1 [K04447; EC 2.7.10.2]
Stat92E (126870608): signal transducer and activator of transcription 5B isoform X1 [K11224]
kar (126864109): monocarboxylate transporter 10 isoform X1 [K08187]
Src64B (126867178): tyrosine-protein kinase Src64B isoform X1 [K05704; EC 2.7.10.2]
126865428: secretin receptor-like [K04585]
126874778: parathyroid hormone/parathyroid hormone-related peptide receptor-like isoform X1 [K04585]
126870711: atrial natriuretic peptide receptor 1-like isoform X1 [K12323; EC 4.6.1.2]
126874141: atrial natriuretic peptide receptor 1 [K12323; EC 4.6.1.2]
126864520: cGMP-dependent protein kinase 1-like isoform X1 [K07376; EC 2.7.11.12]
for (126872510): cGMP-dependent protein kinase, isozyme 2 forms cD4/T1/T3A/T3B isoform X1 [K07376; EC 2.7.11.12]
Dop1 (126870631): dopamine receptor 1 isoform X1 [K04144]
Dop2R (126865969): dopamine D2-like receptor isoform X1 [K04145]
Nos (126864443): nitric oxide synthase, salivary gland [K13240; EC 1.14.13.39]
chico (126872507): insulin receptor substrate 1-B isoform X1 [K16172]
Pi3K92E (126863954): phosphatidylinositol 4,5-bisphosphate 3-kinase catalytic subunit delta isoform [K00922; EC 2.7.1.153]
Pi3K21B (126869253): uncharacterized protein LOC126869253 isoform X1 [K02649]
126866091: insulin-like peptide receptor [K04527; EC 2.7.10.1]
InR-2 (126868181): insulin-like peptide receptor isoform X1 [K04527; EC 2.7.10.1]
ETHR (126874938): growth hormone secretagogue receptor type 1 isoform X1 [K04284]
cta (126864488): guanine nucleotide-binding protein subunit alpha homolog isoform X1 [K04346]
Rho1 (126869617): ras-like GTP-binding protein Rho1 isoform X1 [K04513]
sax (126873374): activin receptor type-1 isoform X1 [K04675; EC 2.7.11.30]
tkv (126873201): bone morphogenetic protein receptor type-1B isoform X1 [K13578; EC 2.7.11.30]
Med (126869971): mothers against decapentaplegic homolog 4 isoform X1 [K04501]
AdipoR (126870075): adiponectin receptor protein [K07297]
Lkb1 (126871447): serine/threonine-protein kinase STK11-like isoform X1 [K07298; EC 2.7.11.1]
